Folate biosynthesis - Polaribacter reichenbachii
KEGG pathway prn00790
Organism: Polaribacter reichenbachii (Prokaryotes > Bacteria > Bacteroidota > Polaribacter)
Derived from the reference map by orthology, which does not show that the pathway is active here.
Only part of this genome's gene assignments is listed here.
Class: Metabolism > Metabolism of cofactors and vitamins

[Tetrahydrofolate biosynthesis, GTP => THF (module M00126, partly present)]
1. GTP => Formamidopyrimidine nucleoside triphosphate. GTP + H2O <=> Formamidopyrimidine nucleoside triphosphate (R00428, EC 3.5.4.16). Catalysed by GTP cyclohydrolase IA: BW723_00525, BW723_11495, BW723_14445.
2. Formamidopyrimidine nucleoside triphosphate => 2,5-Diaminopyrimidine nucleoside triphosphate. Formamidopyrimidine nucleoside triphosphate + H2O <=> 2,5-Diaminopyrimidine nucleoside triphosphate + Formate (R05046, EC 3.5.4.16). Catalysed by GTP cyclohydrolase IA: BW723_00525, BW723_11495, BW723_14445.
3. 2,5-Diaminopyrimidine nucleoside triphosphate <=> 2,5-Diamino-6-(5'-triphosphoryl-3',4'-trihydroxy-2'-oxopentyl)-amino-4-oxopyrimidine (R05048, EC 3.5.4.16). Catalysed by GTP cyclohydrolase IA: BW723_00525, BW723_11495, BW723_14445.
4. 2,5-Diamino-6-(5'-triphosphoryl-3',4'-trihydroxy-2'-oxopentyl)-amino-4-oxopyrimidine => 7,8-Dihydroneopterin 3'-triphosphate. 7,8-Dihydroneopterin 3'-triphosphate + H2O <=> 2,5-Diamino-6-(5'-triphosphoryl-3',4'-trihydroxy-2'-oxopentyl)-amino-4-oxopyrimidine (R04639, EC 3.5.4.16). Catalysed by GTP cyclohydrolase IA: BW723_00525, BW723_11495, BW723_14445.
5. 7,8-Dihydroneopterin 3'-triphosphate => Dihydroneopterin phosphate. Reaction R04638.
6. Dihydroneopterin phosphate => 7,8-Dihydroneopterin. Reaction R04621.
* Alternative to steps 5-6: 7,8-Dihydroneopterin 3'-triphosphate => 7,8-Dihydroneopterin. 7,8-Dihydroneopterin 3'-triphosphate + 3 H2O <=> 7,8-Dihydroneopterin + 3 Orthophosphate (R04620, EC 3.1.3.1). Catalysed by alkaline phosphatase: BW723_14645, BW723_14650; alkaline phosphatase D: BW723_12085.
7. 7,8-Dihydroneopterin => 6-(Hydroxymethyl)-7,8-dihydropterin. 7,8-Dihydroneopterin <=> Glycolaldehyde + 6-(Hydroxymethyl)-7,8-dihydropterin (R03504, EC 4.1.2.25). Catalysed by 7,8-dihydroneopterin aldolase/epimerase/oxygenase: BW723_03505.
8. 6-(Hydroxymethyl)-7,8-dihydropterin => 6-Hydroxymethyl-7,8-dihydropterin diphosphate. Reaction R03503.
9. From the product of step 7: 6-(Hydroxymethyl)-7,8-dihydropterin => Dihydropteroate. 6-(Hydroxymethyl)-7,8-dihydropterin + 4-Aminobenzoate <=> Dihydropteroate + H2O (R03066, EC 2.5.1.15). Catalysed by dihydropteroate synthase: BW723_08090.
10. From the product of step 8: 6-Hydroxymethyl-7,8-dihydropterin diphosphate => Dihydropteroate. 6-Hydroxymethyl-7,8-dihydropterin diphosphate + 4-Aminobenzoate <=> Diphosphate + Dihydropteroate (R03067, EC 2.5.1.15). Catalysed by dihydropteroate synthase: BW723_08090.
11. Dihydropteroate => Dihydrofolate. ATP + Dihydropteroate + L-Glutamate <=> ADP + Orthophosphate + Dihydrofolate (R02237, EC 6.3.2.12, 6.3.2.17). Catalysed by dihydrofolate synthase / folylpolyglutamate synthase: BW723_09625.
12. Dihydrofolate <=> Tetrahydrofolate. Tetrahydrofolate + NAD+ <=> Dihydrofolate + NADH + H+ (R00936, EC 1.5.1.3). Catalysed by dihydrofolate reductase: BW723_08675. Alternatively: Tetrahydrofolate + NADP+ <=> Dihydrofolate + NADPH + H+ (R00939, EC 1.5.1.3). Catalysed by dihydrofolate reductase: BW723_08675.

[PreQ1 biosynthesis, GTP => 7-Aminomethyl-7-deazaguanine (module M00988, partly present)]
1. GTP => Formamidopyrimidine nucleoside triphosphate. Reaction R00428 (BW723_00525, BW723_11495, BW723_14445), as in step 1 of module M00126.
2. Formamidopyrimidine nucleoside triphosphate => 2,5-Diaminopyrimidine nucleoside triphosphate. Reaction R05046 (BW723_00525, BW723_11495, BW723_14445), as in step 2 of module M00126.
3. 2,5-Diaminopyrimidine nucleoside triphosphate => 2,5-Diamino-6-(5'-triphosphoryl-3',4'-trihydroxy-2'-oxopentyl)-amino-4-oxopyrimidine. Reaction R05048 (BW723_00525, BW723_11495, BW723_14445), as in step 3 of module M00126.
4. 2,5-Diamino-6-(5'-triphosphoryl-3',4'-trihydroxy-2'-oxopentyl)-amino-4-oxopyrimidine => 7,8-Dihydroneopterin 3'-triphosphate. Reaction R04639 (BW723_00525, BW723_11495, BW723_14445), as in step 4 of module M00126.
5. 7,8-Dihydroneopterin 3'-triphosphate => 6-Carboxy-5,6,7,8-tetrahydropterin. 7,8-Dihydroneopterin 3'-triphosphate + H2O <=> 6-Carboxy-5,6,7,8-tetrahydropterin + Acetaldehyde + Triphosphate (R09959, EC 4.1.2.50). Catalysed by 6-pyruvoyltetrahydropterin/6-carboxytetrahydropterin synthase: BW723_06200, BW723_11725.
6. 6-Carboxy-5,6,7,8-tetrahydropterin => 7-Carboxy-7-carbaguanine. 6-Carboxy-5,6,7,8-tetrahydropterin <=> 7-Carboxy-7-carbaguanine + Ammonia (R10002, EC 4.3.99.3). Catalysed by 7-carboxy-7-deazaguanine synthase: BW723_16640.
7. 7-Carboxy-7-carbaguanine => 7-Cyano-7-carbaguanine. Reaction R09978.
8. 7-Cyano-7-carbaguanine => 7-Aminomethyl-7-carbaguanine. Reaction R07605.

[Molybdenum cofactor biosynthesis, GTP => molybdenum cofactor (module M00880, partly present)]
1. GTP => (8S)-3',8-Cyclo-7,8-dihydroguanosine 5'-triphosphate. GTP + S-Adenosyl-L-methionine + Reduced acceptor <=> (8S)-3',8-Cyclo-7,8-dihydroguanosine 5'-triphosphate + 5'-Deoxyadenosine + L-Methionine + Acceptor (R09394, EC 4.1.99.22). Catalysed by GTP 3',8-cyclase: BW723_06735.
2. (8S)-3',8-Cyclo-7,8-dihydroguanosine 5'-triphosphate => Precursor Z. (8S)-3',8-Cyclo-7,8-dihydroguanosine 5'-triphosphate + H2O <=> Precursor Z + Diphosphate (R11372, EC 4.6.1.17). Catalysed by cyclic pyranopterin monophosphate synthase: BW723_06750.
3. Precursor Z => Molybdopterin. Precursor Z + 2 Thiocarboxy-[sulfur-carrier protein] <=> Molybdopterin + 2 Sulfur-carrier protein (R09395, EC 2.8.1.12). Catalysed by molybdopterin synthase catalytic subunit: BW723_09120.
4. Molybdopterin => Adenylated molybdopterin. Reaction R09726.
5. Adenylated molybdopterin => Molybdoenzyme molybdenum cofactor. Adenylated molybdopterin + Molybdate <=> Molybdoenzyme molybdenum cofactor + AMP + H2O (R09735, EC 2.10.1.1). Catalysed by molybdopterin molybdotransferase: BW723_06740.

[Further reactions]
* GTP => 2,5-Diamino-6-(5-phospho-D-ribosylamino)pyrimidin-4(3H)-one. GTP + 4 H2O <=> Formate + 2,5-Diamino-6-(5-phospho-D-ribosylamino)pyrimidin-4(3H)-one + 2 Orthophosphate (R00425, EC 3.5.4.25). Catalysed by 3,4-dihydroxy 2-butanone 4-phosphate synthase / GTP cyclohydrolase II: BW723_15705.
* 7,8-Dihydroneopterin 3'-triphosphate => 6-Pyruvoyltetrahydropterin. 7,8-Dihydroneopterin 3'-triphosphate <=> 6-Pyruvoyltetrahydropterin + Triphosphate (R04286, EC 4.2.3.12). Catalysed by 6-pyruvoyltetrahydropterin/6-carboxytetrahydropterin synthase: BW723_06200, BW723_11725.
* 7,8-Dihydroneopterin => 7,8-Dihydroxanthopterin. 7,8-Dihydroneopterin + Oxygen <=> 7,8-Dihydroxanthopterin + Formate + Glycolaldehyde (R11037, EC 1.13.11.81). Catalysed by 7,8-dihydroneopterin aldolase/epimerase/oxygenase: BW723_03505.
* 7,8-Dihydroneopterin <=> 7,8-Dihydromonapterin (R11073, EC 5.1.99.8). Catalysed by 7,8-dihydroneopterin aldolase/epimerase/oxygenase: BW723_03505.
* Dihydrofolate <=> Folate. Dihydrofolate + NAD+ <=> Folate + NADH + H+ (R02235, EC 1.5.1.3). Catalysed by dihydrofolate reductase: BW723_08675.
* Folate => Tetrahydrofolate. Tetrahydrofolate + 2 NAD+ <=> Folate + 2 NADH + 2 H+ (R00937, EC 1.5.1.3). Catalysed by dihydrofolate reductase: BW723_08675.
* Tetrahydrofolate <=> THF-L-glutamate. ATP + Tetrahydrofolate + L-Glutamate <=> ADP + Orthophosphate + THF-L-glutamate (R00942, EC 6.3.2.17). Catalysed by dihydrofolate synthase / folylpolyglutamate synthase: BW723_09625.
* Folate => Tetrahydrofolate. Tetrahydrofolate + 2 NADP+ <=> Folate + 2 NADPH + 2 H+ (R00940, EC 1.5.1.3). Catalysed by dihydrofolate reductase: BW723_08675.
* Dihydrofolate <=> Folate. Dihydrofolate + NADP+ <=> Folate + NADPH + H+ (R02236, EC 1.5.1.3). Catalysed by dihydrofolate reductase: BW723_08675.
* Tetrahydrobiopterin => 4a-Hydroxytetrahydrobiopterin. L-Phenylalanine + Tetrahydrobiopterin + Oxygen <=> L-Tyrosine + 4a-Hydroxytetrahydrobiopterin (R07211, EC 1.14.16.1). Catalysed by phenylalanine-4-hydroxylase: BW723_07750.
* 4a-Hydroxytetrahydrobiopterin => Dihydrobiopterin. 4a-Hydroxytetrahydrobiopterin <=> Dihydrobiopterin + H2O (R04734, EC 4.2.1.96). Catalysed by 4a-hydroxytetrahydrobiopterin dehydratase: BW723_11610.
* 7,8-Dihydrobiopterin => Tetrahydrobiopterin. Tetrahydrobiopterin + NADP+ <=> 7,8-Dihydrobiopterin + NADPH + H+ (R11765, EC 1.5.1.3). Catalysed by dihydrofolate reductase: BW723_08675.
* Molybdoenzyme molybdenum cofactor => Guanylyl molybdenum cofactor. Molybdoenzyme molybdenum cofactor + GTP <=> Guanylyl molybdenum cofactor + Diphosphate (R11581, EC 2.7.7.77). Catalysed by molybdenum cofactor guanylyltransferase: BW723_06755.
* Molybdoenzyme molybdenum cofactor => Cytidylyl molybdenum cofactor. Molybdoenzyme molybdenum cofactor + CTP <=> Cytidylyl molybdenum cofactor + Diphosphate (R11582, EC 2.7.7.76). Catalysed by molybdenum cofactor cytidylyltransferase: BW723_07810.
* Chorismate => 4-Amino-4-deoxychorismate. Chorismate + L-Glutamine <=> 4-Amino-4-deoxychorismate + L-Glutamate (R01716, EC 2.6.1.85). Catalysed by para-aminobenzoate synthetase component I: BW723_07460.
* THF-polyglutamate <=> THF-polyglutamate. ATP + THF-polyglutamate(n) + L-Glutamate <=> ADP + Orthophosphate + THF-polyglutamate(n+1) (R04241, EC 6.3.2.17). Catalysed by dihydrofolate synthase / folylpolyglutamate synthase: BW723_09625.
